RNA biosynthesis > RNA polymerase II-dependent transcription > transcription co-activation > SAGA complex > component CHR5
Lotus japonicus, MapMan bin assignment (PLAZA 5.0)

Identifier: 15.3.4.3.4
Parent bin: RNA biosynthesis > RNA polymerase II-dependent transcription > transcription co-activation > SAGA complex

Genes assigned to this bin (1):
- LjContig00049g0001527
